Organism: Corynebacterium testudinoris. Proteins placed by automatic annotation (unreviewed entries).

Sub-pathway: 1,4-dihydroxy-2-naphthoate from chorismate
Step 2 of 7: 2-succinyl-5-enolpyruvyl-6-hydroxy-3-cyclohexene-1-carboxylic-acid synthase (EC 2.2.1.9). Genes: menD (CTEST_01795, A0A0G3H7K4)
  isochorismate + 2-oxoglutarate + H(+) = 5-enolpyruvoyl-6-hydroxy-2-succinyl-cyclohex-3-ene-1-carboxylate + CO2 [RHEA:25593]
Step 4 of 7: o-succinylbenzoate synthase (EC 4.2.1.113). Genes: menC (CTEST_01785, A0A0G3H331)
  (1R,6R)-6-hydroxy-2-succinyl-cyclohexa-2,4-diene-1-carboxylate = 2-succinylbenzoate + H2O [RHEA:10196]
Step 6 of 7: 1,4-dihydroxy-2-naphthoyl-CoA synthase (EC 4.1.3.36). Genes: menB (CTEST_01780, A0A0G3H504)
  2-succinylbenzoyl-CoA + H(+) = 1,4-dihydroxy-2-naphthoyl-CoA + H2O [RHEA:26562]

Pathway: 1,4-dihydroxy-2-naphthoate biosynthesis (quinol/quinone metabolism) in Corynebacterium testudinoris.
